Bacterial secretion system - Sulfurospirillum diekertiae SL2-1
KEGG pathway suls03070
Organism: Sulfurospirillum diekertiae SL2-1 (Prokaryotes > Bacteria > Campylobacterota > Sulfurospirillum)
Genes are placed on KEGG's reference pathway by orthology. The organism may not use every step.
Class: Environmental Information Processing > Membrane transport

Gram-negative bacteria secrete a wide range of proteins whose functions include biogenesis of organelles, such as pilli and flagella, nutrient acquisition, virulence, and efflux of drugs and other toxins. Six distinct secretion systems have been shown to mediate protein export through the inner and outer membranes of Gram-negative bacteria. These pathways are highly conserved throughout the Gram-negative bacterial species. In Gram-positive bacteria, secreted proteins are commonly translocated across the single membrane by the Sec pathway or the two-arginine (Tat) pathway.

Genes:
* Sdiek1_0737: hypothetical protein [K12340]
* Sdiek1_1039: hypothetical protein [K12340]
* Sdiek1_1504: hypothetical protein [K12340]
* Sdiek1_1755: Outer membrane protein TolC [K12340]
* Sdiek1_2231: Outer membrane efflux protein BepC [K12340]
* Sdiek1_2827: Outer membrane protein TolC [K12340]
* Sdiek1_1539: Type IV pilus biogenesis and competence protein PilQ [K02453]
* Sdiek1_1535: Type II secretion system protein F [K02455]
* Sdiek1_1536: putative type II secretion system protein HxcR [K02454; EC 7.4.2.8]
* Sdiek1_2086: hypothetical protein [K03072]
* Sdiek1_2085: hypothetical protein [K03074]
* Sdiek1_0436: Preprotein translocase subunit SecE (TC 3.A.5.1.1) [K03073]
* Sdiek1_2987: putative protein-export membrane protein SecG [K03075]
* Sdiek1_2510: Protein translocase subunit SecY [K03076]
* Sdiek1_2087: hypothetical protein [K03210]
* Sdiek1_1840: Membrane protein insertase YidC [K03217]
* Sdiek1_1834: Protein translocase subunit SecA [K03070; EC 7.4.2.8]
* Sdiek1_1221: Signal recognition particle receptor FtsY [K03110]
* Sdiek1_2116: Signal recognition particle protein [K03106; EC 3.6.5.4]
* Sdiek1_0524: Sec-independent protein translocase protein TatA [K03116]
* Sdiek1_1910: Sec-independent protein translocase protein TatB [K03117]
* Sdiek1_1911: Sec-independent protein translocase protein TatC [K03118]
